One subsystem of AGORA2 Aggregatibacter aphrophilus F0387, a genome-scale metabolic model of Aggregatibacter aphrophilus F0387, version 2.01: 9 reactions and 13 genes.

reaction | equation | compartment | EC | gene rule | PMID
2-dehydro-3-deoxy-6-phosphogalactonate aldolase | 2-Dehydro-3-deoxy-D-galactonate 6-phosphate ⇌ Glyceraldehyde 3-phosphate + Pyruvate | cytosol | 4.1.2.21 | HMPREF9335_RS04560 or WP_005701674.1 | -
3-Ketolactose galactohydrolase | 3-Ketolactose + H2O ⇌ 3-Keto-beta-D-galactose + beta D-glucose | cytosol | - | WP_005700675.1 or HMPREF9335_RS08500 | -
b-galactosidase | H2O + Lactose → D-Galactose + D-glucose | cytosol | 3.2.1.23 | (WP_005700675.1 or HMPREF9335_RS08500) or (WP_005700675.1 or HMPREF9335_RS08500) | -
Galactokinase | ATP + D-Galactose → ADP + D-galactopyranose 1-phosphate + H+ | cytosol | 2.7.1.6 | WP_005701025.1 or HMPREF9335_RS07145 | -
Galactose-1-Phosphate Uridylyltransferase | D-galactopyranose 1-phosphate + H+ + UTP ⇌ Diphosphate + UDP-D-galactose(2-) | cytosol | 2.7.7.10, 2.7.7.64 | WP_005701026.1 or HMPREF9335_RS07140 | -
UDPglucose 4-Epimerase | UDPglucose ⇌ UDP-D-galactose(2-) | cytosol | 5.1.3.2 | WP_005700195.1 or HMPREF9335_RS10440 | -
UDPglucose-Hexose-1-Phosphate Uridylyltransferase | D-galactopyranose 1-phosphate + UDPglucose ⇌ D-Glucose 1-phosphate + UDP-D-galactose(2-) | cytosol | 2.7.7.12 | - | -
UTP-Glucose-1-Phosphate Uridylyltransferase | D-Glucose 1-phosphate + H+ + UTP ⇌ Diphosphate + UDPglucose | cytosol | 2.7.7.9 | HMPREF9335_RS02845 or WP_005702076.1 | -
1,4-Lactone hydroxyacylhydrolase | 1,4-Lactone + H2O ⇌ 4-Hydroxyacid + H+ | cytosol | - | WP_005701699.1 | -

Subsystem: Galactose metabolism